Steroid hormone biosynthesis - Anolis carolinensis (green anole)
KEGG pathway acs00140
Organism: Anolis carolinensis (green anole) (Eukaryotes > Animals > Reptiles > Squamata)
The steps and any description are KEGG's general ones. This genome's genes are matched to them by orthology.
Class: Metabolism > Lipid metabolism

Steroid hormones derived from cholesterol are a class of biologically active compounds in vertebrates. The cholesterol side-chain cleavage enzyme CYP11A1 catalyzes conversion of cholesterol, a C27 compound, to the first C21 steroid, pregnenolone, which is converted by a bifunctional enzyme complex to the gestagen hormone, progesterone. Pregnenolone and progesterone are the starting materials for the three groups of steroids: C21 steroids of glucocorticoids and mineralocorticoids, C19 steroids of androgens, and C18 steroids of estrogens. (i) Progesterone is converted by hydroxylations at carbons 21 and 11 to corticosterone, which is further modified by hydroxylation and oxydoreduction at carbon 18 to yield aldosterone, a mineralcorticoid. Cortisol, the main glucocorticoid, is formed from 17alpha-hydroxyprogesterone with 11-deoxycortisol as an intermediate. (ii) Male hormone testosterone is formed from pregnenolone by two pathways, delta5 pathway via dehydroepiandrosterone and delta4 pathway via androstenedione. The enzyme CYP17A1 is responsible for the 17,20 lyase and 17alpha-hydroxylase activities in respective pathways. (iii) Female hormones estrone and estradiol are formed from testosterone and 4-androstene-3,17-dione by oxidative removal of the C19 methyl group and subsequent aromatization of ring A. In addition to these three groups, recent studies show that there is another group, termed neurosteroids, synthesized in the brain rather than the peripheral endocrine gland.

## C19-Steroid hormone biosynthesis (androgen backdoor pathway), pregnenolone => androsterone => dihydrotestosterone (module M00977, complete in this genome)
Step 1: Pregnenolone => 17alpha-Hydroxypregnenolone. Reaction R03783. No gene is listed for this step.
Step 2: 17alpha-Hydroxypregnenolone <=> 17alpha-Hydroxyprogesterone. 17alpha-Hydroxypregnenolone + NAD+ <=> 17alpha-Hydroxyprogesterone + NADH + H+ (R03327, EC 1.1.1.145, 5.3.3.1). Catalysed by 3beta-hydroxy-Delta5-steroid dehydrogenase / steroid Delta-isomerase: hsd3b1 (100561899).
Step 3: 17alpha-Hydroxyprogesterone => 5alpha-Pregnan-17alpha-ol-3,20-dione. 5alpha-Pregnan-17alpha-ol-3,20-dione + NADP+ <=> 17alpha-Hydroxyprogesterone + NADPH + H+ (R13215, EC 1.3.1.22). Catalysed by 3-oxo-5-alpha-steroid 4-dehydrogenase 1: srd5a1 (100555660).
Step 4: 5alpha-Pregnan-17alpha-ol-3,20-dione => 5alpha-Pregnane-3alpha,17alpha-diol-20-one. 5alpha-Pregnan-17alpha-ol-3,20-dione + NADH + H+ <=> 5alpha-Pregnane-3alpha,17alpha-diol-20-one + NAD+ (R13216, EC 1.1.1.239). Catalysed by 17beta-estradiol 17-dehydrogenase / all-trans-retinol dehydrogenase (NAD+) / 3alpha(17beta)-hydroxysteroid dehydrogenase (NAD+): hsd17b6 (100564174).
Step 5: 5alpha-Pregnane-3alpha,17alpha-diol-20-one => Androsterone. Reaction R13218. No gene is listed for this step.
Step 6: Androsterone => Androstan-3alpha,17beta-diol. Androsterone + NADPH + H+ <=> Androstan-3alpha,17beta-diol + NADP+ (R13219, EC 1.1.1.64). Catalysed by testosterone 17beta-dehydrogenase (NADP+): hsd17b3 (100561157).
Step 7: Androstan-3alpha,17beta-diol <=> Dihydrotestosterone. Androstan-3alpha,17beta-diol + NAD+ <=> Dihydrotestosterone + NADH + H+ (R04330, EC 1.1.1.239, 1.1.1.-). Catalysed by 17beta-estradiol 17-dehydrogenase / all-trans-retinol dehydrogenase (NAD+) / 3alpha(17beta)-hydroxysteroid dehydrogenase (NAD+): hsd17b6; 11-cis-retinol dehydrogenase / 3alpha-hydroxysteroid dehydrogenase: rdh5 (100561257); retinol dehydrogenase / 3alpha-hydroxysteroid dehydrogenase: dhrs9 (100557514).

## C21-Steroid hormone biosynthesis, progesterone => cortisol/cortisone (module M00109, complete in this genome)
Step 1: Progesterone => 17alpha-Hydroxyprogesterone. Reaction R02211. No gene is listed for this step.
Step 2: 17alpha-Hydroxyprogesterone => 11-Deoxycortisol. 17alpha-Hydroxyprogesterone + [Reduced NADPH---hemoprotein reductase] + Oxygen <=> 11-Deoxycortisol + [Oxidized NADPH---hemoprotein reductase] + H2O (R03326, EC 1.14.14.16). Catalysed by steroid 21-monooxygenase: 100552382.
Step 3: 11-Deoxycortisol => Cortisol. 11-Deoxycortisol + 2 Reduced ferredoxin + Oxygen + 2 H+ <=> Cortisol + 2 Oxidized ferredoxin + H2O (R02843, EC 1.14.15.4). Catalysed by steroid 11beta-monooxygenase: 100560890.
Step 4: Cortisol => Cortisone. Cortisol + NAD+ <=> Cortisone + NADH + H+ (R02834, EC 1.1.1.-). Catalysed by corticosteroid 11-beta-dehydrogenase isozyme 2: 100564096. Alternatively: Cortisol + NADP+ <=> Cortisone + NADPH + H+ (R02836, EC 1.1.1.146). Catalysed by corticosteroid 11-beta-dehydrogenase isozyme 1: hsd11b1 (100555338), 100555943, hsd11b1l (100565341).

## C19-Steroid hormone biosynthesis, pregnenolone => testosterone => dihydrotestosterone (module M00976, complete in this genome)
Step 1: Pregnenolone => 17alpha-Hydroxypregnenolone. Reaction R03783. No gene is listed for this step.
Step 2: 17alpha-Hydroxypregnenolone => Dehydroepiandrosterone. Reaction R08517. No gene is listed for this step.
Step 3: Dehydroepiandrosterone => Androstenedione. Dehydroepiandrosterone + NAD+ <=> Androstenedione + NADH + H+ (R01837, EC 1.1.1.145, 5.3.3.1). Catalysed by 3beta-hydroxy-Delta5-steroid dehydrogenase / steroid Delta-isomerase: hsd3b1.
Step 4: Androstenedione <=> Testosterone. Testosterone + NAD+ <=> Androstenedione + NADH + H+ (R01836, EC 1.1.1.239). Catalysed by 17beta-estradiol 17-dehydrogenase / all-trans-retinol dehydrogenase (NAD+) / 3alpha(17beta)-hydroxysteroid dehydrogenase (NAD+): hsd17b6; 17beta-estradiol 17-dehydrogenase / 3alpha(17beta)-hydroxysteroid dehydrogenase (NAD+) / 3-oxoacyl-[acyl-carrier protein] reductase alpha subunit: hsd17b8 (103281981). Alternatively: Testosterone + NADP+ <=> Androstenedione + NADPH + H+ (R01838, EC 1.1.1.64). Catalysed by testosterone 17beta-dehydrogenase (NADP+): hsd17b3.
Step 5: Testosterone => Dihydrotestosterone. Dihydrotestosterone + NADP+ <=> Testosterone + NADPH + H+ (R02497, EC 1.3.1.22). Catalysed by 3-oxo-5-alpha-steroid 4-dehydrogenase 1: srd5a1; 3-oxo-5-alpha-steroid 4-dehydrogenase 2: srd5a2 (100563846); 3-oxo-5-alpha-steroid 4-dehydrogenase 3 / polyprenol reductase: srd5a3 (100551938), 103282902.

## C19/C18-Steroid hormone biosynthesis, pregnenolone => androstenedione => estrone (module M00110, partly present)
Step 1: Pregnenolone => 17alpha-Hydroxypregnenolone. Reaction R03783. No gene is listed for this step.
Step 2: 17alpha-Hydroxypregnenolone => Dehydroepiandrosterone. Reaction R08517. No gene is listed for this step.
Step 3: Dehydroepiandrosterone => Androstenedione. Reaction R01837 (hsd3b1), as in step 3 of module M00976.
Step 4: Androstenedione => 19-Hydroxyandrost-4-ene-3,17-dione. Androstenedione + [Reduced NADPH---hemoprotein reductase] + Oxygen <=> 19-Hydroxyandrost-4-ene-3,17-dione + [Oxidized NADPH---hemoprotein reductase] + H2O (R01840, EC 1.14.14.14). Catalysed by aromatase: cyp19a1 (100565397).
Step 5: 19-Hydroxyandrost-4-ene-3,17-dione => 19-Oxoandrost-4-ene-3,17-dione. 19-Hydroxyandrost-4-ene-3,17-dione + [Reduced NADPH---hemoprotein reductase] + Oxygen <=> 19-Oxoandrost-4-ene-3,17-dione + [Oxidized NADPH---hemoprotein reductase] + 2 H2O (R04759, EC 1.14.14.14). Catalysed by aromatase: cyp19a1.
Step 6: 19-Oxoandrost-4-ene-3,17-dione => Estrone. 19-Oxoandrost-4-ene-3,17-dione + Oxygen + [Reduced NADPH---hemoprotein reductase] <=> Estrone + Formate + [Oxidized NADPH---hemoprotein reductase] + H2O (R02351, EC 1.14.14.14). Catalysed by aromatase: cyp19a1.

## C21-Steroid hormone biosynthesis, progesterone => corticosterone/aldosterone (module M00108, partly present)
Step 1: Progesterone => 11-Deoxycorticosterone. Progesterone + [Reduced NADPH---hemoprotein reductase] + Oxygen <=> 11-Deoxycorticosterone + [Oxidized NADPH---hemoprotein reductase] + H2O (R02213, EC 1.14.14.16). Catalysed by steroid 21-monooxygenase: 100552382.
Step 2: 11-Deoxycorticosterone => Corticosterone. 11-Deoxycorticosterone + 2 Reduced ferredoxin + Oxygen + 2 H+ <=> Corticosterone + 2 Oxidized ferredoxin + H2O (R03851, EC 1.14.15.4). Catalysed by steroid 11beta-monooxygenase: 100560890.
Step 3: Corticosterone => 18-Hydroxycorticosterone. Reaction R03262. No gene is listed for this step.
Step 4: 18-Hydroxycorticosterone => Aldosterone. Reaction R03263. No gene is listed for this step.

## Further reactions
* Pregnenolone <=> Progesterone. Pregnenolone + NAD+ <=> Progesterone + NADH + H+ (R02216, EC 1.1.1.145, 5.3.3.1). Catalysed by 3beta-hydroxy-Delta5-steroid dehydrogenase / steroid Delta-isomerase: hsd3b1.
* Pregnenolone => 21-Hydroxypregnenolone. Pregnenolone + [Reduced NADPH---hemoprotein reductase] + Oxygen <=> 21-Hydroxypregnenolone + [Oxidized NADPH---hemoprotein reductase] + H2O (R03784, EC 1.14.14.16). Catalysed by steroid 21-monooxygenase: 100552382.
* 21-Hydroxypregnenolone => 11-Deoxycorticosterone. 21-Hydroxypregnenolone + NAD+ <=> 11-Deoxycorticosterone + NADH + H+ (R04163, EC 1.1.1.145, 5.3.3.1). Catalysed by 3beta-hydroxy-Delta5-steroid dehydrogenase / steroid Delta-isomerase: hsd3b1.
* 11-Deoxycorticosterone => 5alpha-Dihydrodeoxycorticosterone. 11-Deoxycorticosterone + NADPH + H+ <=> 5alpha-Dihydrodeoxycorticosterone + NADP+ (R08954, EC 1.3.1.22). Catalysed by 3-oxo-5-alpha-steroid 4-dehydrogenase 1: srd5a1; 3-oxo-5-alpha-steroid 4-dehydrogenase 2: srd5a2; 3-oxo-5-alpha-steroid 4-dehydrogenase 3 / polyprenol reductase: srd5a3, 103282902.
* Pregnenolone => 3beta-Hydroxypregn-5-en-20-one sulfate. Pregnenolone + Sulfate <=> 3beta-Hydroxypregn-5-en-20-one sulfate + H2O (R08942, EC 3.1.6.2). Catalysed by steryl-sulfatase: sts (100558860).
* Pregnenolone => 7alpha-Hydroxypregnenolone. Pregnenolone + NADPH + H+ + Oxygen <=> 7alpha-Hydroxypregnenolone + NADP+ + H2O (R08943, EC 1.14.14.29). Catalysed by 25/26-hydroxycholesterol 7alpha-hydroxylase: 100564185.
* Pregnenolone => 3beta-Hydroxypregn-5-en-20-one sulfate. Pregnenolone + 3'-Phosphoadenylyl sulfate <=> 3beta-Hydroxypregn-5-en-20-one sulfate + Adenosine 3',5'-bisphosphate (R08978, EC 2.8.2.2). Catalysed by alcohol sulfotransferase: 100553861, sult2b1 (100562572), sult2a1 (100563874).
* 17alpha-Hydroxypregnenolone => 17alpha,21-Dihydroxypregnenolone. 17alpha-Hydroxypregnenolone + [Reduced NADPH---hemoprotein reductase] + Oxygen <=> 17alpha,21-Dihydroxypregnenolone + [Oxidized NADPH---hemoprotein reductase] + H2O (R04675, EC 1.14.14.16). Catalysed by steroid 21-monooxygenase: 100552382.
* 17alpha,21-Dihydroxypregnenolone => 11-Deoxycortisol. 11-Deoxycortisol + H+ + NADH <=> 17alpha,21-Dihydroxypregnenolone + NAD+ (R04849, EC 1.1.1.145, 5.3.3.1). Catalysed by 3beta-hydroxy-Delta5-steroid dehydrogenase / steroid Delta-isomerase: hsd3b1.
* 17alpha,21-Dihydroxypregnenolone => 11beta,17alpha,21-Trihydroxypregnenolone. 17alpha,21-Dihydroxypregnenolone + 2 Reduced ferredoxin + Oxygen + 2 H+ <=> 11beta,17alpha,21-Trihydroxypregnenolone + 2 Oxidized ferredoxin + H2O (R04850, EC 1.14.15.4). Catalysed by steroid 11beta-monooxygenase: 100560890.
* 11beta,17alpha,21-Trihydroxypregnenolone => Cortisol. Cortisol + H+ + NADH <=> 11beta,17alpha,21-Trihydroxypregnenolone + NAD+ (R02840, EC 1.1.1.145, 5.3.3.1). Catalysed by 3beta-hydroxy-Delta5-steroid dehydrogenase / steroid Delta-isomerase: hsd3b1.
* Cortisol => Dihydrocortisol. Dihydrocortisol + NADP+ <=> Cortisol + NADPH + H+ (R02841, EC 1.3.1.3). Catalysed by 3-oxo-5-beta-steroid 4-dehydrogenase: akr1d1 (100555605).
* 11beta-Hydroxyandrost-4-ene-3,17-dione => Adrenosterone. 11beta-Hydroxyandrost-4-ene-3,17-dione + NADP+ <=> Adrenosterone + NADPH + H+ (R04758, EC 1.1.1.146). Catalysed by corticosteroid 11-beta-dehydrogenase isozyme 1: hsd11b1, 100555943, hsd11b1l.
* 11beta-Hydroxyandrost-4-ene-3,17-dione => 11beta,17beta-Dihydroxy-4-androsten-3-one. 11beta,17beta-Dihydroxy-4-androsten-3-one + NAD+ <=> 11beta-Hydroxyandrost-4-ene-3,17-dione + NADH + H+ (R08945, EC 1.1.1.62). Catalysed by 17beta-estradiol 17-dehydrogenase / very-long-chain 3-oxoacyl-CoA reductase: hsd17b12 (100557660), 100558055, 100566456, 103277978, 103282816; 17beta-estradiol 17-dehydrogenase / all-trans-retinol dehydrogenase (NAD+) / 3alpha(17beta)-hydroxysteroid dehydrogenase (NAD+): hsd17b6; 17beta-estradiol 17-dehydrogenase / 3alpha(17beta)-hydroxysteroid dehydrogenase (NAD+) / 3-oxoacyl-[acyl-carrier protein] reductase alpha subunit: hsd17b8; 17beta-estradiol 17-dehydrogenase / 3beta-hydroxysteroid 3-dehydrogenase: hsd17b7 (100556465).
* 11beta-Hydroxyandrost-4-ene-3,17-dione => 11beta,17beta-Dihydroxy-4-androsten-3-one. 11beta,17beta-Dihydroxy-4-androsten-3-one + NADP+ <=> 11beta-Hydroxyandrost-4-ene-3,17-dione + NADPH + H+ (R08980, EC 1.1.1.62). Catalysed by 17beta-estradiol 17-dehydrogenase / very-long-chain 3-oxoacyl-CoA reductase: hsd17b12, 100558055, 100566456, 103277978, 103282816; 17beta-estradiol 17-dehydrogenase / all-trans-retinol dehydrogenase (NAD+) / 3alpha(17beta)-hydroxysteroid dehydrogenase (NAD+): hsd17b6; 17beta-estradiol 17-dehydrogenase / 3alpha(17beta)-hydroxysteroid dehydrogenase (NAD+) / 3-oxoacyl-[acyl-carrier protein] reductase alpha subunit: hsd17b8; 17beta-estradiol 17-dehydrogenase / 3beta-hydroxysteroid 3-dehydrogenase: hsd17b7.
* 17alpha-Hydroxyprogesterone => 21-Deoxycortisol. 17alpha-Hydroxyprogesterone + 2 Reduced ferredoxin + Oxygen + 2 H+ <=> 21-Deoxycortisol + 2 Oxidized ferredoxin + H2O (R03329, EC 1.14.15.4). Catalysed by steroid 11beta-monooxygenase: 100560890.
* 21-Deoxycortisol => Cortisol. 21-Deoxycortisol + [Reduced NADPH---hemoprotein reductase] + Oxygen <=> Cortisol + [Oxidized NADPH---hemoprotein reductase] + H2O (R02838, EC 1.14.14.16). Catalysed by steroid 21-monooxygenase: 100552382.
* Androstenedione => 5beta-Androstane-3,17-dione. 5beta-Androstane-3,17-dione + NADP+ <=> H+ + NADPH + Androstenedione (R01835, EC 1.3.1.3). Catalysed by 3-oxo-5-beta-steroid 4-dehydrogenase: akr1d1.
* Etiocholanolone => Etiocholan-3alpha-ol-17-one 3-glucuronide. Etiocholanolone + UDP-glucuronate <=> Etiocholan-3alpha-ol-17-one 3-glucuronide + UDP (R04352, EC 2.4.1.17). Catalysed by glucuronosyltransferase: 100552049, 100560189, 100566109, 100566309.
* Androstenedione => 11beta-Hydroxyandrost-4-ene-3,17-dione. 2 Reduced adrenal ferredoxin + Androstenedione + Oxygen + 2 H+ <=> 11beta-Hydroxyandrost-4-ene-3,17-dione + 2 Oxidized adrenal ferredoxin + H2O (R02725, EC 1.14.15.4). Catalysed by steroid 11beta-monooxygenase: 100560890.
* Androstenedione => 5alpha-Androstane-3,17-dione. 5alpha-Androstane-3,17-dione + NADP+ <=> Androstenedione + NADPH + H+ (R10242, EC 1.3.1.22). Catalysed by 3-oxo-5-alpha-steroid 4-dehydrogenase 1: srd5a1; 3-oxo-5-alpha-steroid 4-dehydrogenase 2: srd5a2; 3-oxo-5-alpha-steroid 4-dehydrogenase 3 / polyprenol reductase: srd5a3, 103282902.
* 5alpha-Androstane-3,17-dione => Androsterone. Androsterone + NAD+ <=> 5alpha-Androstane-3,17-dione + NADH + H+ (R02476, EC 1.1.1.239, 1.1.1.-). Catalysed by 17beta-estradiol 17-dehydrogenase / all-trans-retinol dehydrogenase (NAD+) / 3alpha(17beta)-hydroxysteroid dehydrogenase (NAD+): hsd17b6; 11-cis-retinol dehydrogenase / 3alpha-hydroxysteroid dehydrogenase: rdh5; retinol dehydrogenase / 3alpha-hydroxysteroid dehydrogenase: dhrs9.
* Androsterone => Androsterone glucuronide. Androsterone + UDP-glucuronate <=> Androsterone glucuronide + UDP (R02478, EC 2.4.1.17). Catalysed by glucuronosyltransferase: 100552049, 100560189, 100566109, 100566309.
* 5alpha-Androstane-3,17-dione => Dihydrotestosterone. 5alpha-Androstane-3,17-dione + NADPH + H+ <=> Dihydrotestosterone + NADP+ (R13220, EC 1.1.1.64). Catalysed by testosterone 17beta-dehydrogenase (NADP+): hsd17b3.
* Cholesterol => Cholesterol sulfate. Cholesterol + Sulfate <=> Cholesterol sulfate + H2O (R08941, EC 3.1.6.2). Catalysed by steryl-sulfatase: sts.
* Cholesterol => Cholesterol sulfate. Cholesterol + 3'-Phosphoadenylyl sulfate <=> Cholesterol sulfate + Adenosine 3',5'-bisphosphate (R08977, EC 2.8.2.2). Catalysed by alcohol sulfotransferase: 100553861, sult2b1, sult2a1.
* Progesterone => 5alpha-Pregnane-3,20-dione. 5alpha-Pregnane-3,20-dione + NADP+ <=> Progesterone + NADPH + H+ (R02208, EC 1.3.1.22). Catalysed by 3-oxo-5-alpha-steroid 4-dehydrogenase 1: srd5a1; 3-oxo-5-alpha-steroid 4-dehydrogenase 2: srd5a2; 3-oxo-5-alpha-steroid 4-dehydrogenase 3 / polyprenol reductase: srd5a3, 103282902.
* Progesterone <=> 5beta-Pregnane-3,20-dione. 5beta-Pregnane-3,20-dione + Acceptor <=> Progesterone + Reduced acceptor (R02215, EC 1.3.99.6). Catalysed by 3-oxo-5-beta-steroid 4-dehydrogenase: akr1d1.
* Progesterone => 11beta-Hydroxyprogesterone. Progesterone + 2 Reduced ferredoxin + Oxygen + 2 H+ <=> 11beta-Hydroxyprogesterone + 2 Oxidized ferredoxin + H2O (R02218, EC 1.14.15.4). Catalysed by steroid 11beta-monooxygenase: 100560890.
* 11beta-Hydroxyprogesterone => Corticosterone. 11beta-Hydroxyprogesterone + [Reduced NADPH---hemoprotein reductase] + Oxygen <=> Corticosterone + [Oxidized NADPH---hemoprotein reductase] + H2O (R03849, EC 1.14.14.16). Catalysed by steroid 21-monooxygenase: 100552382.
* Corticosterone => 11-Dehydrocorticosterone. Corticosterone + NAD+ <=> 11-Dehydrocorticosterone + NADH + H+ (R03847, EC 1.1.1.-). Catalysed by corticosteroid 11-beta-dehydrogenase isozyme 2: 100564096.
* Corticosterone => 11-Dehydrocorticosterone. Corticosterone + NADP+ <=> 11-Dehydrocorticosterone + NADPH + H+ (R03848, EC 1.1.1.146). Catalysed by corticosteroid 11-beta-dehydrogenase isozyme 1: hsd11b1, 100555943, hsd11b1l.
* Progesterone => 5beta-Pregnane-3,20-dione. Progesterone + NADPH + H+ <=> 5beta-Pregnane-3,20-dione + NADP+ (R02219, EC 1.3.1.3). Catalysed by 3-oxo-5-beta-steroid 4-dehydrogenase: akr1d1.
* Dehydroepiandrosterone => Dehydroepiandrosterone sulfate. 3'-Phosphoadenylyl sulfate + Dehydroepiandrosterone <=> Adenosine 3',5'-bisphosphate + Dehydroepiandrosterone sulfate (R03405, EC 2.8.2.2). Catalysed by alcohol sulfotransferase: 100553861, sult2b1, sult2a1.
* Dehydroepiandrosterone sulfate => Dehydroepiandrosterone. Dehydroepiandrosterone sulfate + H2O <=> Dehydroepiandrosterone + Sulfate (R03404, EC 3.1.6.2). Catalysed by steryl-sulfatase: sts.
* Androstenediol => Testosterone. Testosterone + H+ + NADH <=> Androstenediol + NAD+ (R02499, EC 1.1.1.145, 5.3.3.1). Catalysed by 3beta-hydroxy-Delta5-steroid dehydrogenase / steroid Delta-isomerase: hsd3b1.
* Testosterone => 5beta-Dihydrotestosterone. 5beta-Dihydrotestosterone + NADP+ <=> Testosterone + NADPH + H+ (R02498, EC 1.3.1.3). Catalysed by 3-oxo-5-beta-steroid 4-dehydrogenase: akr1d1.
* Testosterone => 19-Hydroxytestosterone. Testosterone + [Reduced NADPH---hemoprotein reductase] + Oxygen <=> 19-Hydroxytestosterone + [Oxidized NADPH---hemoprotein reductase] + H2O (R02501, EC 1.14.14.14). Catalysed by aromatase: cyp19a1.
* 19-Hydroxytestosterone => 19-Oxotestosterone. 19-Hydroxytestosterone + [Reduced NADPH---hemoprotein reductase] + Oxygen <=> 19-Oxotestosterone + [Oxidized NADPH---hemoprotein reductase] + 2 H2O (R04761, EC 1.14.14.14). Catalysed by aromatase: cyp19a1.
* 19-Oxotestosterone => Estradiol-17beta. 19-Oxotestosterone + Oxygen + [Reduced NADPH---hemoprotein reductase] <=> Estradiol-17beta + Formate + [Oxidized NADPH---hemoprotein reductase] + H2O (R03087, EC 1.14.14.14). Catalysed by aromatase: cyp19a1.
* Estradiol-17beta <=> Estrone. Estradiol-17beta + NAD+ <=> Estrone + NADH + H+ (R02352, EC 1.1.1.62). Catalysed by 17beta-estradiol 17-dehydrogenase / very-long-chain 3-oxoacyl-CoA reductase: hsd17b12, 100558055, 100566456, 103277978, 103282816; 17beta-estradiol 17-dehydrogenase / all-trans-retinol dehydrogenase (NAD+) / 3alpha(17beta)-hydroxysteroid dehydrogenase (NAD+): hsd17b6; 17beta-estradiol 17-dehydrogenase / 3alpha(17beta)-hydroxysteroid dehydrogenase (NAD+) / 3-oxoacyl-[acyl-carrier protein] reductase alpha subunit: hsd17b8; 17beta-estradiol 17-dehydrogenase / 3beta-hydroxysteroid 3-dehydrogenase: hsd17b7.
* 2-Hydroxyestrone => 2-Methoxyestrone. 2-Hydroxyestrone + S-Adenosyl-L-methionine <=> 2-Methoxyestrone + S-Adenosyl-L-homocysteine (R04762, EC 2.1.1.6). Catalysed by catechol O-methyltransferase: 100566065.
* 2-Methoxyestrone => 2-Methoxyestrone 3-glucuronide. 2-Methoxyestrone + UDP-glucuronate <=> 2-Methoxyestrone 3-glucuronide + UDP (R04353, EC 2.4.1.17). Catalysed by glucuronosyltransferase: 100552049, 100560189, 100566109, 100566309.
* Estrone => 16alpha-Hydroxyestrone. Estrone + H+ + Oxygen + NADPH <=> 16alpha-Hydroxyestrone + NADP+ + H2O (R02356, EC 1.14.14.1). Catalysed by cytochrome P450 family 3 subfamily A: 100555955, 100557851, 100558240, 100558437.
* Estrone => Estrone glucuronide. Estrone + UDP-glucuronate <=> Estrone glucuronide + UDP (R02358, EC 2.4.1.17). Catalysed by glucuronosyltransferase: 100552049, 100560189, 100566109, 100566309.
* Estradiol-17beta <=> Estrone. Estradiol-17beta + NADP+ <=> Estrone + NADPH + H+ (R02353, EC 1.1.1.62). Catalysed by 17beta-estradiol 17-dehydrogenase / very-long-chain 3-oxoacyl-CoA reductase: hsd17b12, 100558055, 100566456, 103277978, 103282816; 17beta-estradiol 17-dehydrogenase / all-trans-retinol dehydrogenase (NAD+) / 3alpha(17beta)-hydroxysteroid dehydrogenase (NAD+): hsd17b6; 17beta-estradiol 17-dehydrogenase / 3alpha(17beta)-hydroxysteroid dehydrogenase (NAD+) / 3-oxoacyl-[acyl-carrier protein] reductase alpha subunit: hsd17b8; 17beta-estradiol 17-dehydrogenase / 3beta-hydroxysteroid 3-dehydrogenase: hsd17b7.
* Estradiol-17beta => 2-Hydroxyestradiol. Estradiol-17beta + H+ + Oxygen + NADH <=> 2-Hydroxyestradiol + NAD+ + H2O (R03088, EC 1.14.14.1). Catalysed by cytochrome P450 family 1 subfamily B1: 100561291.
* 2-Hydroxyestradiol => 2-Methoxy-17beta-estradiol. 2-Hydroxyestradiol + S-Adenosyl-L-methionine <=> 2-Methoxy-17beta-estradiol + S-Adenosyl-L-homocysteine (R04764, EC 2.1.1.6). Catalysed by catechol O-methyltransferase: 100566065.
* 2-Methoxy-17beta-estradiol => 2-Methoxy-estradiol-17beta 3-glucuronide. 2-Methoxy-17beta-estradiol + UDP-glucuronate <=> 2-Methoxy-estradiol-17beta 3-glucuronide + UDP (R04354, EC 2.4.1.17). Catalysed by glucuronosyltransferase: 100552049, 100560189, 100566109, 100566309.
* Estriol <=> 16alpha-Hydroxyestrone. Estriol + NAD+ <=> 16alpha-Hydroxyestrone + NADH + H+ (R04681, EC 1.1.1.62). Catalysed by 17beta-estradiol 17-dehydrogenase / very-long-chain 3-oxoacyl-CoA reductase: hsd17b12, 100558055, 100566456, 103277978, 103282816; 17beta-estradiol 17-dehydrogenase / all-trans-retinol dehydrogenase (NAD+) / 3alpha(17beta)-hydroxysteroid dehydrogenase (NAD+): hsd17b6; 17beta-estradiol 17-dehydrogenase / 3alpha(17beta)-hydroxysteroid dehydrogenase (NAD+) / 3-oxoacyl-[acyl-carrier protein] reductase alpha subunit: hsd17b8; 17beta-estradiol 17-dehydrogenase / 3beta-hydroxysteroid 3-dehydrogenase: hsd17b7.
* Estriol <=> 16alpha-Hydroxyestrone. Estriol + NADP+ <=> 16alpha-Hydroxyestrone + NADPH + H+ (R04682, EC 1.1.1.62). Catalysed by 17beta-estradiol 17-dehydrogenase / very-long-chain 3-oxoacyl-CoA reductase: hsd17b12, 100558055, 100566456, 103277978, 103282816; 17beta-estradiol 17-dehydrogenase / all-trans-retinol dehydrogenase (NAD+) / 3alpha(17beta)-hydroxysteroid dehydrogenase (NAD+): hsd17b6; 17beta-estradiol 17-dehydrogenase / 3alpha(17beta)-hydroxysteroid dehydrogenase (NAD+) / 3-oxoacyl-[acyl-carrier protein] reductase alpha subunit: hsd17b8; 17beta-estradiol 17-dehydrogenase / 3beta-hydroxysteroid 3-dehydrogenase: hsd17b7.
* Estriol => 16-Glucuronide-estriol. UDP-glucuronate + Estriol <=> UDP + 16-Glucuronide-estriol (R04683, EC 2.4.1.17). Catalysed by glucuronosyltransferase: 100552049, 100560189, 100566109, 100566309.
* Estradiol-17beta => 2-Hydroxyestradiol. Estradiol-17beta + H+ + Oxygen + NADPH <=> 2-Hydroxyestradiol + NADP+ + H2O (R03090, EC 1.14.14.1). Catalysed by cytochrome P450 family 1 subfamily B1: 100561291.
* Estradiol-17beta => Estradiol-17beta 3-glucuronide. Estradiol-17beta + UDP-glucuronate <=> Estradiol-17beta 3-glucuronide + UDP (R03091, EC 2.4.1.17). Catalysed by glucuronosyltransferase: 100552049, 100560189, 100566109, 100566309.
* Testosterone => Testosterone glucuronide. Testosterone + UDP-glucuronate <=> Testosterone glucuronide + UDP (R02502, EC 2.4.1.17). Catalysed by glucuronosyltransferase: 100552049, 100560189, 100566109, 100566309.
* Dehydroepiandrosterone <=> 16alpha-Hydroxydehydroepiandrosterone. Dehydroepiandrosterone + H+ + Oxygen + NADPH <=> 16alpha-Hydroxydehydroepiandrosterone + NADP+ + H2O (R03408, EC 1.14.14.1). Catalysed by cytochrome P450 family 2 subfamily C: 100552964, 100554667, 100560019, 100561903, 100562097, 100562300, 100562499, 100565059; cytochrome P450 family 3 subfamily A: 100555955, 100557851, 100558240, 100558437.
* 16alpha-Hydroxydehydroepiandrosterone => 16alpha-Hydroxyandrost-4-ene-3,17-dione. 16alpha-Hydroxyandrost-4-ene-3,17-dione + H+ + NADH <=> 16alpha-Hydroxydehydroepiandrosterone + NAD+ (R04678, EC 1.1.1.145, 5.3.3.1). Catalysed by 3beta-hydroxy-Delta5-steroid dehydrogenase / steroid Delta-isomerase: hsd3b1.
* Dehydroepiandrosterone => 7alpha-Hydroxydehydroepiandrosterone. Dehydroepiandrosterone + Oxygen + [Reduced NADPH---hemoprotein reductase] <=> 7alpha-Hydroxydehydroepiandrosterone + [Oxidized NADPH---hemoprotein reductase] + H2O (R08961, EC 1.14.14.23). Catalysed by cholesterol 7alpha-monooxygenase: 100562614.
* Aldosterone => 11beta,21-Dihydroxy-3,20-oxo-5beta-pregnan-18-al. 11beta,21-Dihydroxy-3,20-oxo-5beta-pregnan-18-al + NADP+ <=> Aldosterone + NADPH + H+ (R03713, EC 1.3.1.3). Catalysed by 3-oxo-5-beta-steroid 4-dehydrogenase: akr1d1.
* Cortisone => 17alpha,21-Dihydroxy-5beta-pregnane-3,11,20-trione. 17alpha,21-Dihydroxy-5beta-pregnane-3,11,20-trione + NADP+ <=> Cortisone + NADPH + H+ (R02893, EC 1.3.1.3). Catalysed by 3-oxo-5-beta-steroid 4-dehydrogenase: akr1d1.
* Tetrahydrocorticosterone => 3alpha,21-Dihydroxy-5beta-pregnane-11,20-dione. Tetrahydrocorticosterone + NADP+ <=> 3alpha,21-Dihydroxy-5beta-pregnane-11,20-dione + NADPH + H+ (R04840, EC 1.1.1.146). Catalysed by corticosteroid 11-beta-dehydrogenase isozyme 1: hsd11b1, 100555943, hsd11b1l.

## Modules complete in this genome
* C21-Steroid hormone biosynthesis, progesterone => cortisol/cortisone (M00109)
* C19-Steroid hormone biosynthesis (androgen backdoor pathway), pregnenolone => androsterone => dihydrotestosterone (M00977)
* C19-Steroid hormone biosynthesis, pregnenolone => testosterone => dihydrotestosterone (M00976)
